One subsystem of EMBL GEMs Acetobacter nitrogenifigens DSM 23921 LMG 23498, a genome-scale metabolic model of Acetobacter nitrogenifigens DSM 23921 LMG 23498: 71 reactions and 47 genes.
The model file names no subsystems; reactions are grouped by the subsystem or pathway that their identifiers have in BiGG, VMH, KEGG or MetaCyc, so a group may be only a fragment of its pathway.

1. 2 Phosphoglycolate transport inout via proton symport
   H+ [extracellular space] + 2-Phosphoglycolate [extracellular space] <-> 2-Phosphoglycolate [cytosol] + H+ [cytosol]

2. 3  AMP transport inout via proton symport
   3'-AMP [extracellular space] + H+ [extracellular space] <-> H+ [cytosol] + 3'-AMP [cytosol]

3. 3  CMP transport in via proton symport
   3'-cmp [extracellular space] + H+ [extracellular space] <-> H+ [cytosol] + 3'-cmp [cytosol]

4. Guanosine 3  phsophate transport inout via proton symport
   3'-GMP [extracellular space] + H+ [extracellular space] <-> H+ [cytosol] + 3'-GMP [cytosol]

5. 3  UMP transport in via proton symport
   3'-UMP [extracellular space] + H+ [extracellular space] <-> H+ [cytosol] + 3'-UMP [cytosol]

6. 4-hydroxy-L-threonine transport
   4-Hydroxy-L-threonine [extracellular space] <-> 4-Hydroxy-L-threonine [periplasm]
   Genes: WP_026398168.1

7. 5 Methylthio D ribose transport inout via proton symport
   5-Methylthio-D-ribose [extracellular space] + H+ [extracellular space] <-> 5-Methylthio-D-ribose [cytosol] + H+ [cytosol]

8. Adenosine transport in via proton symport
   Adenosine [extracellular space] + H+ [extracellular space] -> Adenosine [cytosol] + H+ [cytosol]
   Genes: WP_026398275.1 or WP_051292122.1

9. Agmatine/putrescine antiporter (periplasm)
   Putrescine [cytosol] + Agmatine [periplasm] <-> Agmatine [cytosol] + Putrescine [periplasm]
   Genes: WP_035375995.1

10. L-arabinose transport via proton symport
   L-Arabinose [extracellular space] + H+ [extracellular space] <-> L-Arabinose [cytosol] + H+ [cytosol]
   Genes: WP_026398319.1

11. Beta Alanine transport in via proton symport
   Beta-Alanine [extracellular space] + H+ [extracellular space] -> Beta-Alanine [cytosol] + H+ [cytosol]
   Genes: WP_084440270.1

12. Butanesulfonate transport via ABC system
   ATP [cytosol] + H2O [cytosol] + Butanesulfonate [extracellular space] -> ADP [cytosol] + H+ [cytosol] + Phosphate [cytosol] + Butanesulfonate [cytosol]
   Genes: WP_026398185.1 and WP_051292257.1 and WP_084440717.1

13. Cadminum transport out via antiport
   Cadmium [cytosol] + H+ [extracellular space] + Potassium [extracellular space] -> H+ [cytosol] + Potassium [cytosol] + Cadmium [extracellular space]
   Genes: WP_084440649.1

14. Choline sulfate transport in via ABC system
   ATP [cytosol] + H2O [cytosol] + Choline sulfate [extracellular space] -> ADP [cytosol] + H+ [cytosol] + Phosphate [cytosol] + Choline sulfate [cytosol]

15. Citrate transport via acetate antiport
   Acetate [cytosol] + Citrate [extracellular space] -> Citrate [cytosol] + Acetate [extracellular space]
   Genes: WP_026396636.1

16. Citrate transport in via Ni complex
   Citrate [extracellular space] + H+ [extracellular space] + Nickel [extracellular space] -> Citrate [cytosol] + H+ [cytosol] + Nickel [cytosol]

17. Chromate transport out via proton antiport
   H+ [extracellular space] + Chromate [cytosol] -> H+ [cytosol] + Chromate [extracellular space]

18. Cytosine transport in via proton symport
   Cytosine [extracellular space] + H+ [extracellular space] -> Cytosine [cytosol] + H+ [cytosol]
   Genes: WP_026396417.1 or WP_051292122.1

19. Copper export via ATPase, EC 3.6.3.4
   ATP [cytosol] + Cu2+ [cytosol] + H2O [cytosol] -> ADP [cytosol] + H+ [cytosol] + Phosphate [cytosol] + Cu2+ [extracellular space]
   Genes: WP_026396627.1 or WP_026396628.1

20. Cytidine transport in via proton symport
   Cytidine [extracellular space] + H+ [extracellular space] -> Cytidine [cytosol] + H+ [cytosol]
   Genes: WP_026398275.1

21. Diacetyl transport out via proton antiport
   H+ [extracellular space] + Diacetyl [cytosol] -> H+ [cytosol] + Diacetyl [extracellular space]

22. Dodecanoate transport via proton symport
   Dodecanoate (n-C12:0) [periplasm] + H+ [periplasm] -> Dodecanoate (n-C12:0) [cytosol] + H+ [cytosol]
   Genes: WP_035376333.1

23. Dextrin transport in via proton symport
   H+ [extracellular space] + Dextrin [extracellular space] -> H+ [cytosol] + Dextrin [cytosol]

24. Dihydroxyacetone transport via facilitated diffusion
   Dihydroxyacetone [extracellular space] <-> Dihydroxyacetone [cytosol]

25. 1-deoxy-d-xyluose transport
   1-deoxy-D-xylulose [extracellular space] <-> 1-deoxy-D-xylulose [periplasm]
   Genes: WP_026398168.1

26. Ethanesulfonate transport via ABC system
   ATP [cytosol] + H2O [cytosol] + Ethanesulfonate [extracellular space] -> ADP [cytosol] + H+ [cytosol] + Phosphate [cytosol] + Ethanesulfonate [cytosol]
   Genes: WP_026398185.1 and WP_051292257.1 and WP_084440717.1

27. D-fructose transport in via proton symport (periplasm)
   D-Fructose [periplasm] + H+ [periplasm] -> D-Fructose [cytosol] + H+ [cytosol]
   Genes: WP_051292216.1

28. Fumarate reversible transport via symport
   Fumarate [extracellular space] + H+ [extracellular space] <-> Fumarate [cytosol] + H+ [cytosol]
   Genes: WP_026398292.1

29. D-galacturonate transport via proton symport, reversible
   D-Galacturonate [extracellular space] + H+ [extracellular space] <-> D-Galacturonate [cytosol] + H+ [cytosol]
   Genes: WP_051292323.1 or WP_084440562.1

30. D-glucuronate transport via proton symport, reversible
   D-Glucuronate [extracellular space] + H+ [extracellular space] <-> D-Glucuronate [cytosol] + H+ [cytosol]
   Genes: WP_051292323.1 or WP_084440562.1

31. L-glutamine transport via ABC system, EC 3.6.3.21
   ATP [cytosol] + H2O [cytosol] + L-Glutamine [extracellular space] -> ADP [cytosol] + L-Glutamine [cytosol] + H+ [cytosol] + Phosphate [cytosol]
   Genes: WP_026398078.1 and WP_026398079.1 and WP_026398080.1

32. L-glutamate transport via ABC system, EC 3.6.3.21
   ATP [cytosol] + H2O [cytosol] + L-Glutamate [extracellular space] -> ADP [cytosol] + L-Glutamate [cytosol] + H+ [cytosol] + Phosphate [cytosol]
   Genes: WP_035376214.1 and WP_084440361.1

33. L-gulonate transport
   L-gulonate [extracellular space] <-> L-gulonate [periplasm]
   Genes: WP_026398168.1

34. Hexadecanoate transport via proton symport
   H+ [extracellular space] + Hexadecanoate (n-C16:0) [extracellular space] -> H+ [cytosol] + Hexadecanoate (n-C16:0) [cytosol]
   Genes: WP_084440678.1

35. Hexadecanoate transport via proton symport
   H+ [periplasm] + Hexadecanoate (n-C16:0) [periplasm] -> H+ [cytosol] + Hexadecanoate (n-C16:0) [cytosol]
   Genes: WP_084440678.1

36. Hexanesulfonate transport via ABC system
   ATP [cytosol] + H2O [cytosol] + Hexanesulfonate [extracellular space] -> ADP [cytosol] + H+ [cytosol] + Phosphate [cytosol] + Hexanesulfonate [cytosol]
   Genes: WP_026398185.1 and WP_051292257.1 and WP_084440717.1

37. Ydroxyphenylacetate transport in via proton symporter
   H+ [extracellular space] + 4-Hydroxyphenylacetate [extracellular space] <-> H+ [cytosol] + 4-Hydroxyphenylacetate [cytosol]
   Genes: WP_051291831.1

38. Inosine transport in via proton symport
   H+ [extracellular space] + Inosine [extracellular space] -> H+ [cytosol] + Inosine [cytosol]
   Genes: WP_051292122.1

39. Inositol transport in via proton symport
   H+ [extracellular space] + Myo-Inositol [extracellular space] <-> H+ [cytosol] + Myo-Inositol [cytosol]
   Genes: WP_026397935.1

40. Isethionate transport via ABC system
   ATP [cytosol] + H2O [cytosol] + Isethionate [extracellular space] -> ADP [cytosol] + H+ [cytosol] + Phosphate [cytosol] + Isethionate [cytosol]
   Genes: WP_026398185.1 and WP_051292257.1 and WP_084440717.1

41. Potassium ABC transporter, EC 3.6.3.12
   ATP [cytosol] + H2O [cytosol] + Potassium [extracellular space] -> ADP [cytosol] + H+ [cytosol] + Potassium [cytosol] + Phosphate [cytosol]
   Genes: WP_026398305.1 and WP_026398307.1 and WP_084440581.1

42. L malate reversible transport via proton symport
   H+ [extracellular space] + L-Malate [extracellular space] <-> H+ [cytosol] + L-Malate [cytosol]
   Genes: WP_026396636.1 or WP_026398292.1

43. MALTHPabc
   ATP [cytosol] + H2O [cytosol] + Maltoheptaose [extracellular space] -> ADP [cytosol] + H+ [cytosol] + Maltoheptaose [cytosol] + Phosphate [cytosol]

44. Magnesium transport in/out via permease (no H+)
   Magnesium [extracellular space] -> Magnesium [cytosol]
   Genes: WP_026397726.1

45. Manganese transport in via proton symport
   H+ [extracellular space] + Mn2+ [extracellular space] -> H+ [cytosol] + Mn2+ [cytosol]
   Genes: WP_084440368.1

46. Methanesulfonate transport via ABC system
   ATP [cytosol] + H2O [cytosol] + Methanesulfonate [extracellular space] -> ADP [cytosol] + H+ [cytosol] + Methanesulfonate [cytosol] + Phosphate [cytosol]
   Genes: WP_026398185.1 and WP_051292257.1 and WP_084440717.1

47. Nitrate transport in via proton symport
   H+ [extracellular space] + Nitrate [extracellular space] -> H+ [cytosol] + Nitrate [cytosol]
   Genes: WP_026397962.1

48. O-antigen unit (O5) translocase
   H+ [periplasm] + Undecaprenyl diphosphate galactose-rhamnose-mannose-abequose-acetyl [cytosol] -> H+ [cytosol] + Undecaprenyl diphosphate galactose-rhamnose-mannose-abequose-acetyl [periplasm]

49. O-antigen unit (O5) translocase
   Undecaprenyl diphosphate galactose-rhamnose-mannose-abequose-acetyl [periplasm] -> Undecaprenyl diphosphate galactose-rhamnose-mannose-abequose-acetyl [extracellular space]

50. Octadecanoate transport via proton symport
   H+ [extracellular space] + Octadecanoate (n-C18:0) [extracellular space] -> H+ [cytosol] + Octadecanoate (n-C18:0) [cytosol]
   Genes: WP_084440678.1

51. Octadecanoate transport via proton symport
   H+ [periplasm] + Octadecanoate (n-C18:0) [periplasm] -> H+ [cytosol] + Octadecanoate (n-C18:0) [cytosol]
   Genes: WP_084440341.1

52. Octadecenoate transport via proton symport
   H+ [periplasm] + Octadecenoate (n-C18:1) [periplasm] -> H+ [cytosol] + Octadecenoate (n-C18:1) [cytosol]
   Genes: WP_084440341.1

53. Pdima translocase
   Phthiocerol dimycocerosate A (Mtb) [cytosol] -> Phthiocerol dimycocerosate A (Mtb) [extracellular space]

54. Phosphate transport via ABC system, EC 3.6.3.27
   ATP [cytosol] + H2O [cytosol] + Phosphate [extracellular space] -> ADP [cytosol] + H+ [cytosol] + 2 Phosphate [cytosol]
   Genes: WP_026396878.1 and WP_026396879.1 and WP_026398652.1 and WP_051291889.1

55. Phosphate transport in/out via three Na+ symporter
   3 Sodium [extracellular space] + Phosphate [extracellular space] -> 3 Sodium [cytosol] + Phosphate [cytosol]
   Genes: WP_035376456.1

56. QUINtex
   Quinate [extracellular space] <-> Quinate [periplasm]
   Genes: WP_084440650.1

57. SKMt2
   H+ [extracellular space] + Shikimate [extracellular space] <-> H+ [cytosol] + Shikimate [cytosol]
   Genes: WP_084440457.1

58. Sulfate transport in via proton symport
   H+ [extracellular space] + Sulfate [extracellular space] -> H+ [cytosol] + Sulfate [cytosol]
   Genes: WP_026398484.1

59. Sulfur diffusion
   Sulfur [extracellular space] <-> Sulfur [cytosol]
   Genes: none (spontaneous)

60. Sulfoacetate transport via ABC system
   ATP [cytosol] + H2O [cytosol] + Sulfoacetate [extracellular space] -> ADP [cytosol] + H+ [cytosol] + Phosphate [cytosol] + Sulfoacetate [cytosol]
   Genes: WP_026398185.1 and WP_051292257.1 and WP_084440717.1

61. Tartrate/succinate antiporter
   Succinate [cytosol] + L-tartrate [extracellular space] <-> L-tartrate [cytosol] + Succinate [extracellular space]
   Genes: WP_084440544.1

62. Taurine transport via ABC system, EC 3.6.3.36
   ATP [cytosol] + H2O [cytosol] + Taurine [extracellular space] -> ADP [cytosol] + H+ [cytosol] + Phosphate [cytosol] + Taurine [cytosol]
   Genes: WP_026398185.1 and WP_051292257.1 and WP_084440717.1

63. Thymidine transport in via proton symport
   H+ [extracellular space] + Thymidine [extracellular space] -> H+ [cytosol] + Thymidine [cytosol]
   Genes: WP_026398275.1

64. Thymine transport inout via proton symport
   H+ [extracellular space] + Thymine [extracellular space] <-> H+ [cytosol] + Thymine [cytosol]

65. Tetradecanoate transport via proton symport
   H+ [extracellular space] + Tetradecanoate (n-C14:0) [extracellular space] -> H+ [cytosol] + Tetradecanoate (n-C14:0) [cytosol]
   Genes: WP_084440678.1

66. Tetradecanoate transport via proton symport
   H+ [periplasm] + Tetradecanoate (n-C14:0) [periplasm] -> H+ [cytosol] + Tetradecanoate (n-C14:0) [cytosol]
   Genes: WP_035376333.1

67. Uracil transport in via proton symport
   H+ [extracellular space] + Uracil [extracellular space] -> H+ [cytosol] + Uracil [cytosol]
   Genes: WP_051292036.1

68. D-xylose transport via ABC system
   ATP [cytosol] + H2O [cytosol] + D-Xylose [extracellular space] -> ADP [cytosol] + H+ [cytosol] + Phosphate [cytosol] + D-Xylose [cytosol]
   Genes: WP_026396756.1 and WP_026396758.1 and WP_051292260.1

69. D-xylose transport in via proton symport
   H+ [extracellular space] + D-Xylose [extracellular space] -> H+ [cytosol] + D-Xylose [cytosol]
   Genes: WP_026397935.1

70. Citrate transport in via Zn complex
   Citrate [extracellular space] + H+ [extracellular space] + Zinc [extracellular space] -> Citrate [cytosol] + H+ [cytosol] + Zinc [cytosol]

71. Zinc transport out via antiport
   Zinc [cytosol] + H+ [extracellular space] + Potassium [extracellular space] -> H+ [cytosol] + Potassium [cytosol] + Zinc [extracellular space]
   Genes: WP_084440649.1

Subsystem: Transport